Organism: Brenneria corticis. Proteins placed by automatic annotation (unreviewed entries).

Sub-pathway: D-xylulose 5-phosphate from L-arabinose (bacterial route)
Step 1 of 3: L-arabinose isomerase (EC 5.3.1.4). Genes: araA (DDT56_17575, A0A2U1TSU7)
  beta-L-arabinopyranose = L-ribulose [RHEA:14821]
Step 2 of 3: ribulokinase (EC 2.7.1.16). Genes: araB (DDT56_17580, A0A2U1TSV5)
  L-ribulose + ATP = L-ribulose 5-phosphate + ADP + H(+) [RHEA:22072]
  D-ribulose + ATP = D-ribulose 5-phosphate + ADP + H(+) [RHEA:17601]

Pathway: L-arabinose degradation via L-ribulose (carbohydrate degradation) in Brenneria corticis.
